Thiamine diphosphate biosynthesis in Metabacillus idriensis

Class: Cofactor biosynthesis. Proteins placed by automatic annotation (unreviewed entries).

Sub-pathway: 4-methyl-5-(2-phosphoethyl)-thiazole from 5-(2-hydroxyethyl)-4-methylthiazole
Step 1 of 1: hydroxyethylthiazole kinase (EC 2.7.1.50). Genes: thiM (GJU41_08270, A0A6I2M9A3)
  5-(2-hydroxyethyl)-4-methylthiazole + ATP = 4-methyl-5-(2-phosphooxyethyl)-thiazole + ADP + H(+) [RHEA:24212]

Sub-pathway: thiamine phosphate from 4-amino-2-methyl-5-diphosphomethylpyrimidine and 4-methyl-5-(2-phosphoethyl)-thiazole
Step 1 of 1: thiamine phosphate synthase (EC 2.5.1.3). Genes: thiE (GJU41_08260, A0A6I2M6Y2)
  2-[(2R,5Z)-2-carboxy-4-methylthiazol-5(2H)-ylidene]ethyl phosphate + 4-amino-2-methyl-5-(diphosphooxymethyl)pyrimidine + 2 H(+) = thiamine phosphate + CO2 + diphosphate [RHEA:47844]
  2-(2-carboxy-4-methylthiazol-5-yl)ethyl phosphate + 4-amino-2-methyl-5-(diphosphooxymethyl)pyrimidine + 2 H(+) = thiamine phosphate + CO2 + diphosphate [RHEA:47848]
  4-methyl-5-(2-phosphooxyethyl)-thiazole + 4-amino-2-methyl-5-(diphosphooxymethyl)pyrimidine + H(+) = thiamine phosphate + diphosphate [RHEA:22328]

Sub-pathway: thiamine diphosphate from thiamine phosphate
Step 1 of 1: thiamine-phosphate kinase (EC 2.7.4.16). Genes: thiL (GJU41_22425, A0A6I2MHU2)
  thiamine phosphate + ATP = thiamine diphosphate + ADP [RHEA:15913]

Not placed at a step:
Member: glycine oxidase (EC 1.4.3.19). Genes: thiO (GJU41_02175, A0A6I2M5G5)
  glycine + O2 + H2O = glyoxylate + H2O2 + NH4(+) [RHEA:11532]
Member: tRNA uracil 4-sulfurtransferase (EC 2.8.1.4). Genes: thiI (GJU41_15540, A0A6I2MAF3)
  [ThiI sulfur-carrier protein]-S-sulfanyl-L-cysteine + a uridine in tRNA + 2 reduced [2Fe-2S]-[ferredoxin] + ATP + H(+) = [ThiI sulfur-carrier protein]-L-cysteine + a 4-thiouridine in tRNA + 2 oxidized [2Fe-2S]-[ferredoxin] + AMP + diphosphate [RHEA:24176]
  [ThiS sulfur-carrier protein]-C-terminal Gly-Gly-AMP + S-sulfanyl-L-cysteinyl-[cysteine desulfurase] + AH2 = [ThiS sulfur-carrier protein]-C-terminal-Gly-aminoethanethioate + L-cysteinyl-[cysteine desulfurase] + A + AMP + 2 H(+) [RHEA:43340]
Member: phosphomethylpyrimidine synthase (EC 4.1.99.17). Genes: thiC (GJU41_10935, A0A6I2MAX7)
  5-amino-1-(5-phospho-beta-D-ribosyl)imidazole + S-adenosyl-L-methionine = 4-amino-2-methyl-5-(phosphooxymethyl)pyrimidine + CO + 5'-deoxyadenosine + formate + L-methionine + 3 H(+) [RHEA:24840]
Member: thiazole synthase (EC 2.8.1.10). Genes: thiG (GJU41_02185, A0A6I2M475)
  [ThiS sulfur-carrier protein]-C-terminal-Gly-aminoethanethioate + 2-iminoacetate + 1-deoxy-D-xylulose 5-phosphate = [ThiS sulfur-carrier protein]-C-terminal Gly-Gly + 2-[(2R,5Z)-2-carboxy-4-methylthiazol-5(2H)-ylidene]ethyl phosphate + 2 H2O + H(+) [RHEA:26297]
Member: aminopyrimidine aminohydrolase (EC 3.5.99.2). Genes: tenA (GJU41_02165, A0A6I2M3T6)
  4-amino-5-aminomethyl-2-methylpyrimidine + H2O = 4-amino-5-hydroxymethyl-2-methylpyrimidine + NH4(+) [RHEA:31799]
  thiamine + H2O = 5-(2-hydroxyethyl)-4-methylthiazole + 4-amino-5-hydroxymethyl-2-methylpyrimidine + H(+) [RHEA:17509]
